Trim54
Organism: Rattus norvegicus (translated from human by orthology)
Identifier: Q5XIH6
Protein name: Tripartite motif-containing protein 54

Regulation collected from pathway and interaction resources:
1. Binding partners, no direction known: A0A0G2K2H2 [HuRI, IntAct; PMID 25416956, 32296183]; A0A8I5ZQB7 [BioGRID, HuRI; PMID 37695069]; A6IS62 [HuRI, IntAct; PMID 25416956, 32296183]; A6IYS0 [HuRI, IntAct; PMID 25416956, 32296183]; A6J094 [HuRI, IntAct; PMID 25416956, 32296183]; A6JIJ3 [HuRI, InnateDB, IntAct; PMID 25416956, 32296183]; A6KS24 [HuRI, IntAct; PMID 25416956, 32296183]; Arhgef5 [HuRI, IntAct; PMID 25416956, 32296183]; Cwf19l2 [HuRI, IntAct; PMID 25416956, 32296183]; Epm2aip1 [HuRI, IntAct; PMID 25416956, 32296183]; Exosc5 [HuRI, IntAct; PMID 25416956, 32296183]; Fam110a [HuRI, IntAct; PMID 25416956, 32296183]; Fam161a [HuRI, IntAct; PMID 25416956, 32296183]; Flnc [BioGRID, Lit-BM-17; PMID 35098666, 17360532]; Inpp5j [HuRI, IntAct; PMID 25416956, 32296183]; Klhl38 [HuRI, IntAct; PMID 25416956, 32296183]; Krt4 [HuRI, IntAct; PMID 31391242, 32296183]; Krt6a [HINT, HuRI, IntAct; PMID 25910212, 25416956, 31515488, 32296183]; Krt6a [HINT, HuRI, IntAct; PMID 25910212, 25416956, 31515488, 32296183]; LOC102553726 [HINT, HuRI, IntAct; PMID 25910212, 25416956, 31515488, 32296183]; LOC120093742 [HINT, HuRI, IntAct; PMID 25910212, 25416956, 31515488, 32296183]; Lnx1 [HuRI, IntAct; PMID 25416956, 29892012, 32296183]; Mfap1a [HuRI, IntAct; PMID 25416956, 32296183]; Mfap1al1 [HuRI, IntAct; PMID 25416956, 32296183]; Mid2 [HuRI, IntAct; PMID 25416956, 32296183]; Ngly1 [HuRI, IntAct; PMID 25416956, 31515488, 32296183]; Ntaq1 [HuRI, IntAct; PMID 25416956, 32296183]; Ppp1r18 [HuRI, IntAct; PMID 25416956, 32296183]; Sdcbp [HuRI, IntAct; PMID 25416956, 32296183]; Sh2d1b2 [HuRI, IntAct; PMID 25416956, 32296183]
2. Binding partners, no direction known: Smarce1 [HuRI, IntAct; PMID 25416956, 32296183]; Snf8 [HuRI, IntAct; PMID 25416956, 32296183]; Spg21 [HuRI, IntAct; PMID 25416956, 32296183]; Tcea2 [HuRI, IntAct; PMID 25416956, 32296183]; Tmod4 [HuRI, IntAct; PMID 25416956, 32296183]; Trim63 [HINT, HPRD, Lit-BM-17; PMID 11243782, 23414517]; Tshz3 [HuRI, IntAct; PMID 25416956, 32296183]; Ube2d2 [HINT, HuRI; PMID 23695783]; Ushbp1 [HuRI, IntAct; PMID 25416956, 32296183]; Zbtb16 [HuRI, IntAct; PMID 25416956, 32296183]; Zfp647 [HuRI, IntAct; PMID 25416956, 32296183]